Urate degradation in Cercospora zeae-maydis SCOH1-5

Class: Purine metabolism. Proteins placed by automatic annotation (unreviewed entries).

Sub-pathway: (S)-allantoin from urate
Step 1 of 3: factor independent urate hydroxylase (EC 1.7.3.3). Genes: CERZMDRAFT_118002 (A0A6A6FC50)
  urate + O2 + H2O = 5-hydroxyisourate + H2O2 [RHEA:21368]
